# Nicotinate and nicotinamide metabolism - Candidatus Dehalogenimonas loeffleri
KEGG pathway dlf00760
Organism: Candidatus Dehalogenimonas loeffleri (Prokaryotes > Bacteria > Chloroflexota > Dehalogenimonas)
Derived from the reference map by orthology, which does not show that the pathway is active here.
Only part of this genome's gene assignments is listed here.
Class: Metabolism > Metabolism of cofactors and vitamins

NAD biosynthesis, aspartate => quinolinate => NAD (module M00115, partly present)
(1) L-Aspartate => Iminoaspartate. L-Aspartate + Oxygen <=> Iminoaspartate + Hydrogen peroxide (R00481, EC 1.4.3.16). Catalysed by L-aspartate oxidase: nadB (V8247_01695).
(2) Iminoaspartate => Quinolinate. Quinolinate + 2 H2O + Orthophosphate <=> Iminoaspartate + Glycerone phosphate (R04292, EC 2.5.1.72). Catalysed by quinolinate synthase: nadA (V8247_05270).
(3) Quinolinate => Nicotinate D-ribonucleotide. Nicotinate D-ribonucleotide + Diphosphate + CO2 <=> Quinolinate + 5-Phospho-alpha-D-ribose 1-diphosphate (R03348, EC 2.4.2.19). Catalysed by nicotinate-nucleotide pyrophosphorylase (carboxylating): nadC (V8247_01690).
(4) Nicotinate D-ribonucleotide <=> Deamino-NAD+. ATP + Nicotinate D-ribonucleotide <=> Diphosphate + Deamino-NAD+ (R03005, EC 2.7.7.18). Catalysed by nicotinate-nucleotide adenylyltransferase: nadD (V8247_03515).
(5) Deamino-NAD+ => NAD+. Reaction R00189 or R00257.

Further reactions
  Nicotinate D-ribonucleotide => Nicotinate D-ribonucleoside. Nicotinate D-ribonucleotide + H2O <=> Nicotinate D-ribonucleoside + Orthophosphate (R03346, EC 3.1.3.5). Catalysed by 5'/3'-nucleotidase: surE (V8247_07785).
  Deamino-NAD+ => Nicotinate D-ribonucleotide. Deamino-NAD+ + H2O <=> AMP + Nicotinate D-ribonucleotide (R03004, EC 3.6.1.9). Catalysed by nucleoside triphosphate diphosphatase: mazG (V8247_04800).
  NAD+ => Nicotinamide D-ribonucleotide. NAD+ + H2O <=> AMP + Nicotinamide D-ribonucleotide (R00103, EC 3.6.1.9). Catalysed by nucleoside triphosphate diphosphatase: mazG.
  Nicotinamide D-ribonucleotide <=> NAD+. ATP + Nicotinamide D-ribonucleotide <=> Diphosphate + NAD+ (R00137, EC 2.7.7.18). Catalysed by nicotinate-nucleotide adenylyltransferase: nadD.
  Nicotinamide D-ribonucleotide => Nicotinamide-beta-riboside. Nicotinamide D-ribonucleotide + H2O <=> Nicotinamide-beta-riboside + Orthophosphate (R02323, EC 3.1.3.5). Catalysed by 5'/3'-nucleotidase: surE.
